One subsystem of AGORA2 Papillibacter cinnamivorans DSM 12816, a genome-scale metabolic model of Papillibacter cinnamivorans DSM 12816, version 2.01: 10 reactions and 15 genes.
Reactions are grouped by the subsystem they have in other AGORA2 strains.

- 2 Acetyl-CoA <-> Acetoacetyl-CoA + CoA in the cytoplasm. Acetyl Coenzyme A C-Acetyltransferase (EC 2.3.1.9), encoded by B9A13_RS09695 or B9A13_RS11875 or B9A13_RS03650 or B9A13_RS10895 or B9A13_RS04960 or B9A13_RS10955 or B9A13_RS07000 or B9A13_RS03650 or B9A13_RS10895 or B9A13_RS04960 or B9A13_RS09695 or B9A13_RS11875. Rhea 21039; KEGG R00238; MetaNetX MNXR95194.
- chorismate + L-glutamine -> anthranilate + L-glutamate + H+ + Pyruvate in the cytoplasm. anthranilate synthase (EC 4.1.3.27), encoded by B9A13_RS12710 and B9A13_RS12715. MetaNetX MNXR32743.
- anthranilate + 5-Phospho-alpha-D-ribose 1-diphosphate -> Diphosphate + N-(5-Phospho-D-ribosyl)anthranilate in the cytoplasm. anthranilate phosphoribosyltransferase (EC 2.4.2.18), encoded by B9A13_RS12705. MetaNetX MNXR68365.
- N-(5-Phospho-D-ribosyl)anthranilate <-> 1-(2-Carboxyphenylamino)-1-deoxy-D-ribulose 5-phosphate in the cytoplasm. phosphoribosylanthranilate isomerase (EC 5.3.1.24), encoded by B9A13_RS12695. MetaNetX MNXR4422.
- 1-(2-Carboxyphenylamino)-1-deoxy-D-ribulose 5-phosphate + H+ -> C-(3-Indolyl)-glycerol 3-phosphate + CO2 + H2O in the cytoplasm. indole-3-glycerol-phosphate synthase (EC 4.1.1.48), encoded by B9A13_RS12700. MetaNetX MNXR3091.
- C-(3-Indolyl)-glycerol 3-phosphate + L-serine -> Glyceraldehyde 3-phosphate + H2O + L-tryptophan in the cytoplasm. tryptophan synthase (indoleglycerol phosphate) (EC 4.2.1.20), encoded by B9A13_RS08955 and B9A13_RS08950. MetaNetX MNXR7565.
- C-(3-Indolyl)-glycerol 3-phosphate <-> Glyceraldehyde 3-phosphate + Indole in the cytoplasm. (1S,2R)-1-C-(indol-3-yl)glycerol 3-phosphate (EC 4.2.1.20), encoded by B9A13_RS08955 and B9A13_RS08950. MetaNetX MNXR9546.
- Indole + L-serine -> H2O + L-tryptophan in the cytoplasm. tryptophan synthase (indole) (EC 4.2.1.122, 4.2.1.20), encoded by B9A13_RS08950 and B9A13_RS08955.
- H2O + L-tryptophan -> Indole + Ammonium + Pyruvate in the cytoplasm. Tryptophanase (L-tryptophan) irreversible, encoded by B9A13_RS08790.
- chorismate + Ammonium -> anthranilate + H2O + H+ + Pyruvate in the cytoplasm. anthranilate synthase 2 (EC 4.1.3.27), encoded by B9A13_RS12715 and B9A13_RS12710. MetaNetX MNXR81688.

Subsystem: Tryptophan metabolism